Organism: Brevirhabdus pacifica. Proteins placed by automatic annotation (unreviewed entries).

Sub-pathway: UDP from UMP (UMPK route)
Step 1 of 1: UMP kinase (EC 2.7.4.22). Genes: pyrH (BV394_02350, A0A1U7DFJ1)
  UMP + ATP = UDP + ADP [RHEA:24400]

Sub-pathway: CTP from UDP
Step 2 of 2: CTP synthase (glutamine hydrolyzing) (EC 6.3.4.2). Genes: pyrG (BV394_06015, A0A1U7DH74)
  UTP + L-glutamine + ATP + H2O = CTP + L-glutamate + ADP + phosphate + 2 H(+) [RHEA:26426]
  UTP + NH4(+) + ATP = CTP + ADP + phosphate + 2 H(+) [RHEA:16597]
  L-glutamine + H2O = L-glutamate + NH4(+) [RHEA:15889]

Pathway: CTP biosynthesis via de novo pathway (pyrimidine metabolism) in Brevirhabdus pacifica.
